MapMan bin: Protein biosynthesis > translation initiation > Pre-Initiation Complex (PIC) module > eIF1 PIC assembly factor activity > assembly factor (eIF1)
Species: Brachypodium distachyon
Database: MapMan bin assignment (PLAZA 5.0)
Identifier: 17.4.1.1.1
Parent bin: Protein biosynthesis > translation initiation > Pre-Initiation Complex (PIC) module > eIF1 PIC assembly factor activity

Genes assigned to this bin (4):
LOC100828083 Bradi5g22612 LOC100840498 LOC100833366
